Amino acid metabolism > glutamate group amino acid biosynthesis > glutamate-derived amino acids > proline > main pathway > pyrroline-5-carboxylate synthetase
Marchantia polymorpha, MapMan bin assignment (MapMan store resource 538)

Identifier: 4.1.1.4.1.1
Parent bin: Amino acid metabolism > glutamate group amino acid biosynthesis > glutamate-derived amino acids > proline > main pathway

Genes assigned to this bin (1):
- mapoly0102s0016
